IMP biosynthesis via salvage pathway in Nakamurella antarctica

Class: Purine metabolism. Proteins placed by automatic annotation (unreviewed entries).

Sub-pathway: IMP from hypoxanthine
Step 1 of 1: hypoxanthine phosphoribosyltransferase (EC 2.4.2.8). Genes: hpt (EH165_12990, A0A3G8ZS45)
  IMP + diphosphate = hypoxanthine + 5-phospho-alpha-D-ribose 1-diphosphate [RHEA:17973]
  GMP + diphosphate = guanine + 5-phospho-alpha-D-ribose 1-diphosphate [RHEA:25424]
